Pathway: Flagellar assembly - Spirochaeta africana
KEGG pathway sfc02040
Organism: Spirochaeta africana (Prokaryotes > Bacteria > Spirochaetota > Spirochaeta)
Genes are placed on KEGG's reference pathway by orthology. The organism may not use every step.
Class: Cellular Processes > Cell motility

## Genes
* Spiaf_2106: flagellar hook-basal body complex protein FliE [K02408]
* Spiaf_2105: flagellar basal-body M-ring protein/flagellar hook-basal body protein FliF [K02409]
* Spiaf_0601: flagellar motor switch protein [K02410]
* Spiaf_2104: flagellar motor switch protein FliG [K02410]
* Spiaf_2103: flagellar biosynthesis/type III secretory pathway protein [K02411]
* Spiaf_2102: ATPase FliI/YscN family [K02412; EC 7.4.2.8]
* Spiaf_2101: flagellar export protein FliJ [K02413]
* Spiaf_2093: flagellar basal body-associated protein [K02415]
* Spiaf_2092: flagellar motor switch protein FliM [K02416]
* Spiaf_2091: flagellar motor switch protein FliN [K02417]
* Spiaf_2090: flagellar biogenesis protein [K02418]
* Spiaf_2089: flagellar biosynthetic protein FliP [K02419]
* Spiaf_2088: flagellar biosynthetic protein FliQ [K02420]
* Spiaf_2087: flagellar biosynthetic protein FliR [K02421]
* Spiaf_2085: flagellar biosynthesis protein FlhA [K02400]
* Spiaf_2086: flagellar biosynthetic protein FlhB [K02401]
* Spiaf_2108: flagellar basal-body rod protein FlgB [K02387]
* Spiaf_2107: flagellar basal-body rod protein FlgC [K02388]
* Spiaf_2098: flagellar hook capping protein [K02389]
* Spiaf_2097: flagellar hook-basal body protein [K02390]
* Spiaf_1905: flagellar hook-basal body protein [K02391]
* Spiaf_1904: flagellar basal-body rod protein FlgG [K02392]
* Spiaf_1903: Rod binding protein [K02395]
* Spiaf_0794: flagellar hook-associated protein FlgK [K02396]
* Spiaf_0795: flagellar hook-associated protein 3 [K02397]
* Spiaf_1487: flagellin/flagellar hook associated protein [K02406]
* Spiaf_0805: flagellin/flagellar hook associated protein [K02406]
* Spiaf_0806: flagellin/flagellar hook associated protein [K02406]
* Spiaf_0803: flagellar capping protein [K02407]
* Spiaf_2718: flagellar biosynthetic protein FliS [K02422]
* Spiaf_2095: flagellar motor component [K02556]
* Spiaf_2094: flagellar motor protein [K02557]
* Spiaf_1902: RNA polymerase sigma factor, sigma-70 family [K03086]
* Spiaf_0599: RNA polymerase sigma factor, sigma-70 family [K03086]
* Spiaf_1501: RNA polymerase sigma factor, sigma-70 family [K03086]
* Spiaf_1858: RNA polymerase sigma factor, sigma-70 family [K03086]
* Spiaf_2671: RNA polymerase sigma-54 factor [K03092]
* Spiaf_2081: RNA polymerase sigma factor, FliA/WhiG family [K02405]
